Organism: Solanum lycopersicum
Source: MapMan bin assignment (MapMan store resource 539)

Component APC3 (1):
- Solyc03g061600

Component APC6 (1):
LOC101261990

Component APC8 (1):
LOC101260121

MapMan bin: Cell division > cell cycle organisation > metaphase to anaphase transition > Anaphase-Promoting Complex/Cyclosome (APC/C)-dependent ubiquitination > APC/C E3 ubiquitin protein ligase complex > arc lamp subcomplex
Identifier: 13.2.4.1.1.2
Parent bin: Cell division > cell cycle organisation > metaphase to anaphase transition > Anaphase-Promoting Complex/Cyclosome (APC/C)-dependent ubiquitination > APC/C E3 ubiquitin protein ligase complex
Child terms with annotated genes: Cell division > cell cycle organisation > metaphase to anaphase transition > Anaphase-Promoting Complex/Cyclosome (APC/C)-dependent ubiquitination > APC/C E3 ubiquitin protein ligase complex > arc lamp subcomplex > component APC3 (1); Cell division > cell cycle organisation > metaphase to anaphase transition > Anaphase-Promoting Complex/Cyclosome (APC/C)-dependent ubiquitination > APC/C E3 ubiquitin protein ligase complex > arc lamp subcomplex > component APC6 (1); Cell division > cell cycle organisation > metaphase to anaphase transition > Anaphase-Promoting Complex/Cyclosome (APC/C)-dependent ubiquitination > APC/C E3 ubiquitin protein ligase complex > arc lamp subcomplex > component APC8 (1)
